Tetrahydrofolate biosynthesis in Sphaerobolus stellatus SS14

Class: Cofactor biosynthesis. Proteins placed by automatic annotation (unreviewed entries).

Other members. Genes: M422DRAFT_67303 (A0A0C9W107)
